Organism: Parasphingorhabdus marina DSM 22363. Proteins placed by automatic annotation (unreviewed entries).

Sub-pathway: adenosylcobalamin from cob(II)yrinate a,c-diamide
Step 2 of 7: corrinoid adenosyltransferase (EC 2.5.1.17). Genes: SAMN02745824_1379 (A0A1N6D0T2)
  2 cob(II)yrinate a,c diamide + reduced [electron-transfer flavoprotein] + 2 ATP = 2 adenosylcob(III)yrinate a,c-diamide + 2 triphosphate + oxidized [electron-transfer flavoprotein] + 3 H(+) [RHEA:11528]
  2 cob(II)alamin + reduced [electron-transfer flavoprotein] + 2 ATP = 2 adenosylcob(III)alamin + 2 triphosphate + oxidized [electron-transfer flavoprotein] + 3 H(+) [RHEA:28671]
Step 2 of 7: corrinoid adenosyltransferase (EC 2.5.1.17). Genes: SAMN02745824_1226 (A0A1N6CY20)
  2 cob(II)alamin + reduced [electron-transfer flavoprotein] + 2 ATP = 2 adenosylcob(III)alamin + 2 triphosphate + oxidized [electron-transfer flavoprotein] + 3 H(+) [RHEA:28671]
  2 cob(II)yrinate a,c diamide + reduced [electron-transfer flavoprotein] + 2 ATP = 2 adenosylcob(III)yrinate a,c-diamide + 2 triphosphate + oxidized [electron-transfer flavoprotein] + 3 H(+) [RHEA:11528]
Step 5 of 7: adenosylcobinamide-phosphate guanylyltransferase (EC 2.7.7.62); adenosylcobinamide kinase (EC 2.7.1.156). Genes: SAMN02745824_1376 (A0A1N6D0M3)
  adenosylcob(III)inamide phosphate + GTP + H(+) = adenosylcob(III)inamide-GDP + diphosphate [RHEA:22712]
  adenosylcob(III)inamide + ATP = adenosylcob(III)inamide phosphate + ADP + H(+) [RHEA:15769]
  adenosylcob(III)inamide + GTP = adenosylcob(III)inamide phosphate + GDP + H(+) [RHEA:15765]
Step 7 of 7: adenosylcobinamide-GDP ribazoletransferase (EC 2.7.8.26). Genes: cobS (SAMN02745824_1386, A0A1N6D0S4)
  alpha-ribazole 5'-phosphate + adenosylcob(III)inamide-GDP = adenosylcob(III)alamin 5'-phosphate + GMP + H(+) [RHEA:23560]
  alpha-ribazole + adenosylcob(III)inamide-GDP = adenosylcob(III)alamin + GMP + H(+) [RHEA:16049]

Not placed at a step:
Other members. Genes: cobD (SAMN02745824_1383, A0A1N6D0Q5), cobQ (SAMN02745824_1384, A0A1N6D0Y7)

Pathway: adenosylcobalamin biosynthesis (cofactor biosynthesis) in Parasphingorhabdus marina DSM 22363.
